Transport, Outer Membrane Porin in Paracoccus isoporae DSM 22220
Subsystem of EMBL GEMs Paracoccus isoporae DSM 22220, a genome-scale metabolic model of Paracoccus isoporae DSM 22220. It holds 81 reactions and 5 genes.
The model file names no subsystems; reactions are grouped by the subsystem or pathway that their identifiers have in BiGG, VMH, KEGG or MetaCyc, so a group may be only a fragment of its pathway.

- (R)-Propane-1,2-diol [extracellular space] <=> (R)-Propane-1,2-diol [periplasm]. (R)-Propane-1,2-diol transport via diffusion (extracellular to periplasm), no gene assigned.
- 2',3'-Cyclic AMP [extracellular space] <=> 2',3'-Cyclic AMP [periplasm]. 23cAMP transport via diffusion (extracellular to periplasm), no gene assigned.
- 2',3'-Cyclic CMP [extracellular space] <=> 2',3'-Cyclic CMP [periplasm]. 23cCMP transport via diffusion (extracellular to periplasm), no gene assigned.
- 2',3'-Cyclic GMP [extracellular space] <=> 2',3'-Cyclic GMP [periplasm]. 23cGMP transport via diffusion (extracellular to periplasm), no gene assigned.
- 2',3'-Cyclic UMP [extracellular space] <=> 2',3'-Cyclic UMP [periplasm]. 23cUMP transport via diffusion (extracellular to periplasm), no gene assigned.
- Acetoacetate [extracellular space] <=> Acetoacetate [periplasm]. Acetoacetate transport via diffusion (extracellular to periplasm), no gene assigned.
- Acetate [extracellular space] <=> Acetate [periplasm]. Acetate transport via diffusion (extracellular to periplasm), encoded by WP_090524003.1 or WP_090524578.1.
- Adenine [extracellular space] <=> Adenine [periplasm]. Adenine transport via diffusion (extracellular to periplasm), no gene assigned.
- Agmatine [extracellular space] <=> Agmatine [periplasm]. Agmatine transport via diffusion (extracellular to periplasm), no gene assigned.
- Allantoin [extracellular space] <=> Allantoin [periplasm]. Allantoin transport via diffusion (extracellular to periplasm), no gene assigned.
- N-Acetyl-D-glucosamine(anhydrous)N-Acetylmuramic acid [extracellular space] <=> N-Acetyl-D-glucosamine(anhydrous)N-Acetylmuramic acid [periplasm]. GlcNAc-anhMurNAc transport via diffusion (extracellular to periplasm), no gene assigned.
- Arsenite [extracellular space] <=> Arsenite [periplasm]. Arsenite transport via diffusion (extracellular to periplasm), no gene assigned.
- L-Aspartate [extracellular space] <=> L-Aspartate [periplasm]. L-aspartate transport via diffusion (extracellular to periplasm), no gene assigned.
- Butanesulfonate [extracellular space] <=> Butanesulfonate [periplasm]. Butanesulfonate transport via diffusion (extracellular to periplasm), encoded by WP_090524003.1 or WP_090524578.1.
- Butyrate (n-C4:0) [extracellular space] <=> Butyrate (n-C4:0) [periplasm]. Butyrate transport via diffusion (extracellular to periplasm), encoded by WP_090524003.1 or WP_090524578.1.
- Calcium [extracellular space] <=> Calcium [periplasm]. Calcium (Ca+2) transport via diffusion (extracellular to periplasm) (EC 3.6.3.8), encoded by WP_090524003.1 or WP_090524578.1.
- Cadmium [extracellular space] <=> Cadmium [periplasm]. Cadmium (Cd+2) transport via diffusion (extracellular to periplasm), encoded by WP_090524003.1 or WP_090524578.1.
- Choline [extracellular space] <=> Choline [periplasm]. Choline transport via diffusion (extracellular to periplasm), no gene assigned.
- Chloride [extracellular space] <=> Chloride [periplasm]. Chloride (Cl-1) transport via diffusion (extracellular to periplasm), encoded by WP_090524003.1 or WP_090524578.1.
- CO2 [extracellular space] <=> CO2 [periplasm]. CO2 transport via diffusion (extracellular to periplasm), encoded by WP_090524003.1 or WP_090524578.1.
- Co2+ [extracellular space] <=> Co2+ [periplasm]. Cobalt (Co+2) transport via diffusion (extracellular to periplasm), encoded by WP_090524003.1 or WP_090524578.1.
- Cu2+ [extracellular space] <=> Cu2+ [periplasm]. Copper (Cu+2) transport via diffusion (extracellular to periplasm), encoded by WP_090524003.1 or WP_090524578.1.
- Cu+ [extracellular space] <=> Cu+ [periplasm]. Copper (Cu+1) transport via diffusion (extracellular to periplasm), encoded by WP_090524003.1 or WP_090524578.1.
- L-Cysteine [extracellular space] <=> L-Cysteine [periplasm]. L-cysteine transport via diffusion (extracellular to periplasm), no gene assigned.
- D Arabinose [extracellular space] <=> D Arabinose [periplasm]. D-arabinose transport via diffusion (extracellular to periplasm), encoded by WP_090524930.1.
- Decanoate (n-C10:0) [extracellular space] <=> Decanoate (n-C10:0) [periplasm]. Decanoate transport via diffusion (extracellular to periplasm), no gene assigned.
- Ethanesulfonate [extracellular space] <=> Ethanesulfonate [periplasm]. Ethanesulfonate transport via diffusion (extracellular to periplasm), encoded by WP_090524003.1 or WP_090524578.1.
- Ethanol [extracellular space] <=> Ethanol [periplasm]. Ethanol transport via diffusion (extracellular to periplasm), encoded by WP_090524003.1 or WP_090524578.1.
- Fe2+ [extracellular space] <=> Fe2+ [periplasm]. Iron (II) transport via diffusion (extracellular to periplasm), encoded by WP_090524003.1 or WP_090524578.1.
- Fe3+ [extracellular space] <=> Fe3+ [periplasm]. Iron (III) transport via diffusion (extracellular to periplasm), encoded by WP_090524003.1 or WP_090524578.1.
- Formate [extracellular space] <=> Formate [periplasm]. Formate transport via diffusion (extracellular to periplasm), encoded by WP_090524003.1 or WP_090524578.1.
- Sn-Glycero-3-phosphocholine [extracellular space] <=> Sn-Glycero-3-phosphocholine [periplasm]. Glycero-3-phosphocholine transport via diffusion (extracellular to periplasm), no gene assigned.
- Glycerophosphoglycerol [extracellular space] <=> Glycerophosphoglycerol [periplasm]. Glycerophoglycerol transport via diffusion (extracellular to periplasm), no gene assigned.
- Sn-Glycero-3-phospho-1-inositol [extracellular space] <=> Sn-Glycero-3-phospho-1-inositol [periplasm]. Glycero-3-phospho-1-inositol transport via diffusion (extracellular to periplasm), no gene assigned.
- Glycerophosphoserine [extracellular space] <=> Glycerophosphoserine [periplasm]. Glycerophosphserine transport via diffusion (extracellular to periplasm), no gene assigned.
- Beta D-Galactose [extracellular space] <=> Beta D-Galactose [periplasm]. Beta D-galactose transport via diffusion (extracellular to periplasm), no gene assigned.
- L-Galactonate [extracellular space] <=> L-Galactonate [periplasm]. L-galactonate transport via diffusion (extracellular to periplasm), no gene assigned.
- D-Galacturonate [extracellular space] <=> D-Galacturonate [periplasm]. D-galacturonate transport via diffusion (extracellular to periplasm), encoded by WP_090524003.1 or WP_090524578.1.
- D-Glucuronate [extracellular space] <=> D-Glucuronate [periplasm]. D-glucuronat transport via diffusion (extracellular to periplasm), encoded by WP_090524003.1 or WP_090524578.1.
- Glycine betaine [extracellular space] <=> Glycine betaine [periplasm]. Glycine betaine transport via diffusion (extracellular to periplasm), no gene assigned.
- Glycerol 2-phosphate [extracellular space] <=> Glycerol 2-phosphate [periplasm]. Glycerol-2-phosphate transport via diffusion (extracellular to periplasm), no gene assigned.
- Glycerol [extracellular space] <=> Glycerol [periplasm]. Glycerol transport via diffusion (extracellular to periplasm), encoded by WP_090524003.1 or WP_090524578.1.
- Glycine [extracellular space] <=> Glycine [periplasm]. Glycine transport via diffusion (extracellular to periplasm), no gene assigned.
- H2O [extracellular space] <=> H2O [periplasm]. H2O transport via diffusion (extracellular to periplasm), encoded by WP_090522054.1 or WP_090522645.1 or WP_090524003.1 or WP_090524578.1 (can also be spontaneous).
- H2 [extracellular space] <=> H2 [periplasm]. Hydrogen transport via diffusion (extracellular to periplasm), encoded by WP_090524003.1 or WP_090524578.1.
- L-Histidine [extracellular space] <=> L-Histidine [periplasm]. L-histidine transport via diffusion (extracellular to periplasm), no gene assigned.
- H+ [extracellular space] <=> H+ [periplasm]. Proton transport via diffusion (extracellular to periplasm), encoded by WP_090524003.1 or WP_090524578.1.
- Hypoxanthine [extracellular space] <=> Hypoxanthine [periplasm]. Hypoxanthine transport via diffusion (extracellular to periplasm), encoded by WP_090524003.1 or WP_090524578.1.
- L-Isoleucine [extracellular space] <=> L-Isoleucine [periplasm]. L-isoleucine transport via diffusion (extracellular to periplasm), encoded by WP_090524003.1 or WP_090524578.1.
- Myo-Inositol [extracellular space] <=> Myo-Inositol [periplasm]. Inositol transport via diffusion (extracellular to periplasm), no gene assigned.
- Isethionic acid [extracellular space] <=> Isethionic acid [periplasm]. Isethionate transport via diffusion (extracellular to periplasm), encoded by WP_090524003.1 or WP_090524578.1.
- Potassium [extracellular space] <=> Potassium [periplasm]. Potassium transport via diffusion (extracellular to periplasm), encoded by WP_090524003.1 or WP_090524578.1.
- L-alanine-L-glutamate [extracellular space] <=> L-alanine-L-glutamate [periplasm]. L-alanyl-L-glutamate transport via diffusion (extracellular to periplasm), no gene assigned.
- L-Leucine [extracellular space] <=> L-Leucine [periplasm]. L-leucine transport via diffusion (extracellular to periplasm), encoded by WP_090524003.1 or WP_090524578.1.
- L-Lysine [extracellular space] <=> L-Lysine [periplasm]. L-lysine transport via diffusion (extracellular to periplasm), encoded by WP_090524003.1 or WP_090524578.1.
- Methanol [extracellular space] <=> Methanol [periplasm]. Methanol transport via diffusion (extracellular to periplasm), encoded by WP_090524003.1 or WP_090524578.1.
- L-Methionine [extracellular space] <=> L-Methionine [periplasm]. L-methionine transport via diffusion (extracellular to periplasm), no gene assigned.
- Magnesium [extracellular space] <=> Magnesium [periplasm]. Magnesium (Mg+2) transport via diffusion (extracellular to periplasm), encoded by WP_090524003.1 or WP_090524578.1.
- Mn2+ [extracellular space] <=> Mn2+ [periplasm]. Manganese (Mn+2) transport via diffusion (extracellular to periplasm), encoded by WP_090524003.1 or WP_090524578.1.
- Molybdate [extracellular space] <=> Molybdate [periplasm]. Molybdate transport via diffusion (extracellular to periplasm), encoded by WP_090524003.1 or WP_090524578.1.
- Methanesulfonate [extracellular space] <=> Methanesulfonate [periplasm]. Methanesulfonate transport via diffusion (extracellular to periplasm), encoded by WP_090524003.1 or WP_090524578.1.
- Sodium [extracellular space] <=> Sodium [periplasm]. Sodium transport via diffusion (extracellular to periplasm), encoded by WP_090524003.1 or WP_090524578.1.
- Ammonium [extracellular space] <=> Ammonium [periplasm]. Ammonia transport via diffusion (extracellular to periplasm), encoded by WP_090524003.1 or WP_090524578.1 (can also be spontaneous).
- Nickel [extracellular space] <=> Nickel [periplasm]. Nickel transport via diffusion (extracellular to periplasm), encoded by WP_090524003.1 or WP_090524578.1.
- Nitrite [extracellular space] <=> Nitrite [periplasm]. Nitrite transport via diffusion (extracellular to periplasm), encoded by WP_090524003.1 or WP_090524578.1.
- Nitrate [extracellular space] <=> Nitrate [periplasm]. Nitrate transport via diffusion (extracellular to periplasm), encoded by WP_090524003.1 or WP_090524578.1.
- Octanoate (n-C8:0) [extracellular space] <=> Octanoate (n-C8:0) [periplasm]. Octanoate transport via diffusion (extracellular to periplasm), no gene assigned.
- Phenylacetaldehyde [extracellular space] <=> Phenylacetaldehyde [periplasm]. Phenethylacetaldehyde transport via diffusion (extracellular to periplasm), no gene assigned.
- Phosphate [extracellular space] <=> Phosphate [periplasm]. Phosphate transport via diffusion (extracellular to periplasm), encoded by WP_090524003.1 or WP_090524578.1.
- Propionate (n-C3:0) [extracellular space] <=> Propionate (n-C3:0) [periplasm]. Propionate transport via diffusion, encoded by WP_090524003.1 or WP_090524578.1.
- L-Prolinylglycine [extracellular space] <=> L-Prolinylglycine [periplasm]. L-Prolinylglycine transport via diffusion (extracellular to periplasm), no gene assigned.
- Pyruvate [extracellular space] <=> Pyruvate [periplasm]. Pyruvate transport via diffusion (extracellular to periplasm), encoded by WP_090524003.1 or WP_090524578.1.
- Quinate [extracellular space] <=> Quinate [periplasm]. Quinate transport via diffusion (extracellular to periplasm), no gene assigned.
- D-Ribose [extracellular space] <=> D-Ribose [periplasm]. Ribose transport via diffusion (extracellular to periplasm), no gene assigned.
- Sulfate [extracellular space] <=> Sulfate [periplasm]. Sulfate transport via diffusion (extracellular to periplasm), encoded by WP_090524003.1 or WP_090524578.1.
- Sucrose [extracellular space] <=> Sucrose [periplasm]. Sucrose transport transport via diffusion (extracellular to periplasm), no gene assigned.
- Sulfoacetate [extracellular space] <=> Sulfoacetate [periplasm]. Sulfoaceate transport via diffusion (extracellular to periplasm), encoded by WP_090524003.1 or WP_090524578.1.
- Taurine [extracellular space] <=> Taurine [periplasm]. Taurine transport via diffusion (extracellular to periplasm), encoded by WP_090524003.1 or WP_090524578.1.
- Thiosulfate [extracellular space] <=> Thiosulfate [periplasm]. Thiosulfate transport via diffusion (extracellular to periplasm), encoded by WP_090524003.1 or WP_090524578.1.
- L-Valine [extracellular space] <=> L-Valine [periplasm]. L-valine transport via diffusion (extracellular to periplasm), encoded by WP_090524003.1 or WP_090524578.1.
- Zinc [extracellular space] <=> Zinc [periplasm]. Zinc (Zn+2) transport via diffusion (extracellular to periplasm), encoded by WP_090524003.1 or WP_090524578.1.